Biotin biosynthesis in Methylobacter tundripaludum SV96

Class: Cofactor biosynthesis. Proteins placed by automatic annotation (unreviewed entries).

Sub-pathway: 7,8-diaminononanoate from 8-amino-7-oxononanoate (SAM route)
Step 1 of 1: adenosylmethionine--8-amino-7-oxononanoate transaminase (EC 2.6.1.62). Genes: bioA (Mettu_1623, G3IV03)
  (8S)-8-amino-7-oxononanoate + S-adenosyl-L-methionine = S-adenosyl-4-methylsulfanyl-2-oxobutanoate + (7R,8S)-7,8-diammoniononanoate [RHEA:16861]

Sub-pathway: biotin from 7,8-diaminononanoate
Step 1 of 2: dethiobiotin synthase (EC 6.3.3.3). Genes: bioD (Mettu_0136, G3ITG7)
  (7R,8S)-7,8-diammoniononanoate + CO2 + ATP = (4R,5S)-dethiobiotin + ADP + phosphate + 3 H(+) [RHEA:15805]
Step 2 of 2: biotin synthase (EC 2.8.1.6). Genes: bioB (Mettu_0132, G3ITG3)
  (4R,5S)-dethiobiotin + (sulfur carrier)-SH + 2 reduced [2Fe-2S]-[ferredoxin] + 2 S-adenosyl-L-methionine = (sulfur carrier)-H + biotin + 2 5'-deoxyadenosine + 2 L-methionine + 2 oxidized [2Fe-2S]-[ferredoxin] [RHEA:22060]

Not placed at a step:
Member: malonyl-[acyl-carrier protein] O-methyltransferase (EC 2.1.1.197). Genes: bioC (Mettu_0135, G3ITG6)
  malonyl-[ACP] + S-adenosyl-L-methionine = malonyl-[ACP] methyl ester + S-adenosyl-L-homocysteine [RHEA:17105]
Member: 8-amino-7-oxononanoate synthase (EC 2.3.1.47). Genes: bioF (Mettu_0133, G3ITG4)
  6-carboxyhexanoyl-[ACP] + L-alanine + H(+) = (8S)-8-amino-7-oxononanoate + holo-[ACP] + CO2 [RHEA:42288]
